D-mannose degradation

Organism: Ostreococcus lucimarinus
Source: OlucimarinusCyc enzyme list, placed on PMN pathways by enzyme name (computationally predicted pathway/genome database)

Identifier: MANNCAT-PWY
Pathway class: D-Mannose-Degradation
Linked pathways: β-D-fructofuranose 6-phosphate -> glycolysis II (from fructose 6-phosphate)
Evidence in the reference record: experimental

Summary (from the reference record of this pathway):
Note: The existence of this pathway has been computationally predicted in more than one plant species. The set of predicted target species can be identified by clicking on the computer icon in the upper right corner of the pathway page and reading the CURATOR11 references. Preliminary reviews by PMN curators, based on various criteria, indicate that the pathway might be relevant in the predicted target species. Nevertheless, experimental evidence to support the existence of this pathway in these species was not found through a literature scan. General Information: There is no convincing evidence for the occurence of free mannose in plants other than during the breakdown of reserve mannans of seeds and the storage mannans of certain vegetative organs. Release of free mannose from storage polymers requires the cooperative activity of α-glycosidases, β-mannanases and β-mannosidases (for review, see ). Nevertheless, D-mannose is a common constituent of carbohydrates and glycoproteins in the cell wall. Following a study of two hexokinases (HKs) in spinach (hexokinases I and II), which were shown to have very low apparent Km values for mannose and high mannokinase activity, it was postulated that those enzymes might contribute to an apparent lack of free mannose in green leaves. In general, mannose is transported into the cell and phosphorylated by HK with an efficiency comparable to glucose. However, the metabolism of α-D-mannose 6-phosphate by either hexose phosphate isomerase (as depicted in this pathway; EC 5.3.1.8) or hexose-6-phosphate dehydrogenase is inefficient (for review, see [PMID 7827498]).

Reaction steps:
1. an [HPr protein]-Nπ-phospho-L-histidine [in] + D-mannopyranose [out] => D-mannopyranose 6-phosphate [in] + an [HPr]-L-histidine [in] (EC 2.7.1.191; TRANS-RXN-165; location: inner membrane (sensu Gram-negative Bacteria))
   no enzyme is linked to this step in the database
2. D-mannopyranose 6-phosphate <=> β-D-fructofuranose 6-phosphate (EC 5.3.1.8; MANNPISOM-RXN)
   enzyme: mannose-6-phosphate isomerase, encoded by GWEUK.2.248.1

Genes (1): GWEUK.2.248.1
